# LOC105159140 targets

Organism: Sesamum indicum
Source: PlantRegMap
Method: promoter motif matches that lie in conserved elements or pass the FunTFBS conservation filter

Targets with a functional binding site (FunTFBS) (102):
LOC105155178, LOC105155386, LOC105155796, LOC105155903, LOC105155995, LOC105156186, LOC105156319, LOC105156418, LOC105156779, LOC105157145, LOC105157395, LOC105157804, LOC105157861, LOC105157890, LOC105157922, LOC105158060, LOC105158260, LOC105158378, LOC105158379, LOC105158384, LOC105158476, LOC105158598, LOC105158643, LOC105158671, LOC105158852,
LOC105160328, LOC105160446, LOC105161184, LOC105161195, LOC105161383, LOC105161711, LOC105161927, LOC105162017, LOC105162018, LOC105162275, LOC105162460, LOC105162553, LOC105162749, LOC105162823, LOC105162907, LOC105162957, LOC105163687, LOC105164098, LOC105164113, LOC105164813, LOC105165085, LOC105165134, LOC105165135, LOC105165262, LOC105165267,
LOC105165452, LOC105165679, LOC105165772, LOC105165783, LOC105166109, LOC105166148, LOC105166346, LOC105167077, LOC105167197, LOC105167731, LOC105169137, LOC105169898, LOC105170236, LOC105170251, LOC105170263, LOC105170709, LOC105170764, LOC105170939, LOC105171007, LOC105171327, LOC105171541, LOC105171715, LOC105172762, LOC105172876, LOC105173316,
LOC105173685, LOC105174074, LOC105174272, LOC105174488, LOC105174645, LOC105175178, LOC105175211, LOC105175381, LOC105175400, LOC105175458, LOC105175821, LOC105176328, LOC105176955, LOC105176960, LOC105177674, LOC105177706, LOC105177861, LOC105178415, LOC105178486, LOC105178627, LOC105178832, LOC105178841, LOC105178875, LOC105179501, LOC105179797,
LOC105179934, TRNAC-GCA

Targets with a motif in a conserved element (413):
LOC105157208, LOC105165689, LOC105171721, LOC105155989, LOC105157538, LOC105167217, LOC105160904, LOC105162763, LOC105178081, LOC105167751, LOC105162777, LOC105160223, LOC105163751, LOC105172741, LOC105174506, LOC105174992, LOC105166408, LOC105165151, LOC105178997, LOC105168410, LOC105161111, LOC105165987, LOC105175981, LOC105161493, LOC105176163,
LOC105161917, LOC105156998, LOC105171385, LOC105164759, TRNAT-UGU, LOC105159315, LOC105164255, LOC105171149, LOC105167024, LOC105166202, LOC105175900, LOC105160706, LOC105160372, LOC105157625, LOC105160592, LOC105157837, LOC105180055, LOC105160034, LOC105174409, LOC105163353, LOC105173282, LOC105167347, LOC105167216, LOC105160572, LOC105161062,
LOC105177653, LOC105166937, LOC105161204, LOC105155935, LOC105179952, LOC105174245, LOC105179774, LOC105157086, LOC105157058, LOC105167436, LOC105170804, LOC105164824, LOC105158491, LOC105162551, rrn4.5, LOC105161312, LOC105158151, LOC105170040, LOC105172459, LOC105171063, LOC105161410, LOC105170805, LOC105164516, LOC105159557, LOC105169118,
LOC105173848, LOC105160205, LOC105159855, LOC105155821, LOC105157131, LOC105157202, LOC105177504, LOC105162514, LOC105167267, LOC105162353, tRNA-Ile, LOC105172339, LOC105156642, LOC105176009, LOC105157393, LOC105160562, LOC105176792, LOC105157660, LOC105168521, LOC105179057, LOC105172727, LOC105160427, LOC105170179, LOC105177601, LOC105161086,
LOC105160949, LOC105176000, LOC105173863, LOC105163588, LOC105160424, LOC105160736, LOC105178718, LOC105158392, LOC105173375, LOC105163272, LOC105166924, LOC105172706, LOC105157708, TRNAL-UAA, LOC105160836, LOC105165139, LOC105158361, LOC105179632, LOC105171935, LOC105171414, LOC105174159, TRNAL-CAA, LOC105180241, LOC105163981, LOC105171480,
LOC105173887, LOC105166807, LOC105173773, TRNAQ-CUG, LOC105174164, LOC105163686, LOC105167578, LOC105170517, LOC105161321, LOC105161888, LOC105161115, LOC105179397, LOC105177522, LOC105157183, LOC105177091, LOC105162461, LOC105157700, LOC105158345, LOC105166232, LOC105172074, LOC105175236, LOC105167202, LOC105166645, LOC105164303, LOC105170997,
LOC105168331, LOC105170477, LOC105174081, LOC105158316, LOC105161847, LOC105163053, LOC105164947, LOC105156801, LOC105168112, LOC105161907, LOC105172543, LOC105176271, LOC105170786, LOC105180181, LOC105157926, LOC105157749, LOC105156880, LOC105176275, LOC105158349, LOC105179838, LOC105157441, LOC105156961, LOC105161797, LOC105158300, LOC105178901,
LOC105173680, LOC105157108, LOC105174124, LOC105168215, LOC105160982, LOC105160973, LOC105158926, TRNAK-UUU, LOC105165932, LOC105156863, LOC105170299, LOC105157391, LOC105157168, LOC105157364, LOC105156285, LOC105173128, LOC105173952, LOC105160906, TRNAS-AGA, LOC105178085, LOC105168744, LOC105173049, LOC105166798, LOC105156330, LOC105161291,
LOC105165493, LOC105162355, LOC105177342, LOC105172444, LOC105176458, LOC105178200, LOC105178056, TRNAY-GUA, LOC105178346, LOC105178964, LOC105167593, LOC105160981, LOC105157019, LOC105159001, LOC105173235, LOC105160721, LOC105159762, LOC105165409, LOC105155668, LOC105158923, LOC105155456, LOC105162599, LOC105171752, LOC105173119, LOC105160687,
LOC105173280, LOC105159864, LOC105168815, LOC105165739, LOC105165310, LOC105171017, LOC105176398, LOC105164252, LOC105175447, LOC105170306, LOC105180170, LOC105175592, LOC105176953, TRNAR-CCU, LOC105173411, LOC105163478, TRNAN-GUU, LOC105155429, LOC105172735, LOC105169373, LOC105176744, LOC105170232, LOC105163808, LOC105160690, LOC105167266,
TRNAV-CAC, LOC105164688, LOC105172905, LOC105167450, LOC105155533, LOC105169981, LOC105169244, LOC105162021, LOC105174415, LOC105158775, LOC105167626, LOC105163563, LOC105160812, LOC105164290, LOC105169214, LOC105180186, LOC105159259, LOC105166323, LOC105172108, LOC105166697, LOC105167854, TRNAI-AAU, LOC105162713, LOC105157400, LOC105156831,
LOC105169504, LOC105171762, LOC105163586, LOC105175170, LOC105162010, LOC105158568, LOC105163626, LOC105169113, LOC105177947, LOC105172105, LOC105163384, LOC105160989, LOC105179839, LOC105171669, LOC105170655, LOC105166640, LOC105157571, LOC105160809, LOC105156312, LOC105157149, LOC105163789, LOC105163855, LOC105158457, LOC105179836, LOC105159086,
LOC105157732, LOC105179693, LOC105159020, LOC105163477, LOC105157777, LOC105174816, LOC105166167, LOC105162675, LOC105159151, LOC105156376, LOC105163228, LOC105160088, LOC105160903, LOC105175147, LOC105167640, LOC105161615, LOC105174351, LOC105173323, LOC105163290, LOC105160587, LOC105160140, TRNAS-CGA, LOC105177478, LOC105160688, LOC105171759,
LOC105169506, LOC105167040, LOC105174665, LOC105175883, LOC105156133, LOC105157619, LOC105173513, LOC105170315, LOC105158477, LOC105156658, LOC105177057, LOC105174817, LOC105178851, LOC105177391, LOC105158346, LOC105176743, LOC105170092, LOC105178840, LOC105168172, LOC105178374, LOC105156565, LOC105161802, LOC105162472, LOC105162440, LOC105171565,
LOC105172438, LOC105158187, LOC105158030, LOC105172020, LOC105171564, LOC105174418, LOC105159027, LOC105171153, LOC105172477, LOC105167981, LOC105164575, LOC105177419, LOC105160490, TRNAG-UCC, LOC105179701, LOC105164277, LOC105161871, LOC105156812, LOC105160499, LOC105161635, LOC105160869, LOC105163362, LOC105174442, LOC105170919, LOC105158566,
LOC105170998, LOC105168327, LOC105165843, LOC105156111, LOC105175948, LOC105165888, LOC105165863, LOC105166020, LOC105168756, LOC105159949, LOC105166235, LOC105166278, LOC105160043, LOC105156419, LOC105179084, LOC105155726, LOC105158360, LOC105166648, LOC105166835, LOC105169024, LOC105156194, LOC105155372, LOC105166602, LOC105178430, LOC105171161,
LOC105161319, LOC105165301, LOC105166056, LOC105169424, LOC105179086, LOC105163603, LOC105179790, LOC105161473, LOC105157626, LOC105160409, LOC105175705, LOC105168970, LOC105162833

Product: ethylene-responsive transcription factor RAP2-1
